# Glycosaminoglycan biosynthesis - heparan sulfate / heparin - Sciurus vulgaris (Eurasian red squirrel)
KEGG pathway svul00534
Organism: Sciurus vulgaris (Eurasian red squirrel)
Genes are placed on KEGG's reference pathway by orthology. The organism may not use every step.
Only part of this genome's gene assignments is listed here.
Class: Metabolism > Glycan biosynthesis and metabolism

## Reactions
  (Xyl)1 (Ser)1 => (Gal)1 (Xyl)1 (Ser)1. UDP-D-galactose + G00154 <=> UDP + G00155 (R05926, EC 2.4.1.133). Catalysed by xylosylprotein 4-beta-galactosyltransferase: B4GALT7 (306664450).
  (Gal)2 (GlcA)1 (GlcNAc)1 (Xyl)1 (Ser)1 => (Gal)2 (GlcA)2 (GlcNAc)1 (Xyl)1 (Ser)1. UDP-D-glucuronate + G00162 <=> UDP + G00163 (R05935, EC 2.4.1.225). Catalysed by glucuronyl/N-acetylglucosaminyl transferase EXT2: EXT2 (306639443).
  G00164 + UDP-D-glucuronate <=> G00165 + UDP (R10138, EC 2.4.1.225). Catalysed by glucuronyl/N-acetylglucosaminyl transferase EXT2: EXT2.
  G00165 + UDP-N-acetyl-D-glucosamine <=> G13062 + UDP (R10139, EC 2.4.1.224). Catalysed by glucuronyl/N-acetylglucosaminyl transferase EXT2: EXT2.

## Other genes on the map
  GLCE (306648461): heparosan-N-sulfate-glucuronate 5-epimerase [K01793; EC 5.1.3.17]
  ACX6B4_019684 (306657252): [heparan sulfate]-glucosamine 3-sulfotransferase 3 [K07809; EC 2.8.2.30]
  ACX6B4_020182 (306657750): [heparan sulfate]-glucosamine 3-sulfotransferase 3 [K07809; EC 2.8.2.30]

## Modules complete in this genome
  Glycosaminoglycan biosynthesis, heparan sulfate backbone (M00059)
